Organism: Triticum dicoccoides
Source: MapMan bin assignment (PLAZA 5.0)

Regulatory protein (2):
- LOC119299494 (putative disease resistance protein At5g47280)
- LOC119307612 (putative disease resistance protein At5g47280)

MapMan bin: External stimuli response > pathogen > effector-triggered immunity (ETI) network > TNL-mediated effector-triggered immunity
Identifier: 26.9.2.1
Parent bin: External stimuli response > pathogen > effector-triggered immunity (ETI) network
Child terms with annotated genes: External stimuli response > pathogen > effector-triggered immunity (ETI) network > TNL-mediated effector-triggered immunity > regulatory protein (ADR) (2)
